Pathway: Other glycan degradation - Eptesicus fuscus (big brown bat)
KEGG pathway efus00511
Organism: Eptesicus fuscus (big brown bat) (Eukaryotes > Animals > Mammals > Chiroptera)
Derived from the reference map by orthology, which does not show that the pathway is active here.
Class: Metabolism > Glycan biosynthesis and metabolism

## Genes
- NEU2 (103283203): sialidase-2 [K12357; EC 3.2.1.18]
- NEU4 (103283260): sialidase-4 [K12357; EC 3.2.1.18]
- FUCA2 (103284940): plasma alpha-L-fucosidase isoform X1 [K01206; EC 3.2.1.51]
- GBA2 (103286441): non-lysosomal glucosylceramidase [K17108; EC 3.2.1.45]
- FUCA1 (103291949): tissue alpha-L-fucosidase isoform X1 [K01206; EC 3.2.1.51]
- NEU3 (103293599): sialidase-3 [K12357; EC 3.2.1.18]
- MAN2B2 (103294549): epididymis-specific alpha-mannosidase [K12312; EC 3.2.1.24]
- HEXA (103294957): beta-hexosaminidase subunit alpha isoform X1 [K12373; EC 3.2.1.52]
- AGA (103295460): N(4)-(beta-N-acetylglucosaminyl)-L-asparaginase [K01444; EC 3.5.1.26]
- HEXD (103298328): hexosaminidase D isoform X1 [K14459; EC 3.2.1.52]
- ENGASE (103298375): cytosolic endo-beta-N-acetylglucosaminidase [K01227; EC 3.2.1.96]
- GBA1 (103298896): lysosomal acid glucosylceramidase [K01201; EC 3.2.1.45]
- MANBA (103299804): beta-mannosidase isoform X1 [K01192; EC 3.2.1.25]
- GLB1 (103300020): beta-galactosidase [K12309; EC 3.2.1.23]
- MAN2C1 (103300209): LOW QUALITY PROTEIN: alpha-mannosidase 2C1 [K01191; EC 3.2.1.24]
- NEU1 (103300459): sialidase-1 [K01186; EC 3.2.1.18]
- MAN2B1 (103301069): lysosomal alpha-mannosidase isoform X1 [K12311; EC 3.2.1.24]
- HEXB (103305336): beta-hexosaminidase subunit beta [K12373; EC 3.2.1.52]

## Related pathways
- N-Glycan biosynthesis; Glycosphingolipid biosynthesis - ganglio series
